TCA cycle, glyoxylate bypass in Bacillus thuringiensis serovar kurstaki HD73

Genome GCF_000338755.1 (Bacilli); 2 of 2 orthologous groups present.

- AceA, Isocitrate lyase (COG2224; EC 4.1.3.1): HD73_RS06775 (WP_000787346.1, 425 aa)
- AceB, Malate synthase (COG2225; EC 2.3.3.9): HD73_RS06770 (WP_000107349.1, 529 aa)
